Selenocysteinyl-tRNA(Sec) biosynthesis in Actinomycetospora cinnamomea

Class: Aminoacyl-tRNA biosynthesis. Proteins placed by automatic annotation (unreviewed entries).

Sub-pathway: L-seryl-tRNA(Sec) from L-serine and tRNA(Sec)
Step 1 of 1: serine--tRNA ligase (EC 6.1.1.11). Genes: serS (C8D89_10413, A0A2U1FF34)
  tRNA(Ser) + L-serine + ATP = L-seryl-tRNA(Ser) + AMP + diphosphate + H(+) [RHEA:12292]
  tRNA(Sec) + L-serine + ATP = L-seryl-tRNA(Sec) + AMP + diphosphate + H(+) [RHEA:42580]

Sub-pathway: selenocysteinyl-tRNA(Sec) from L-seryl-tRNA(Sec) (bacterial route)
Step 1 of 1: L-seryl-tRNA(Sec) selenium transferase (EC 2.9.1.1). Genes: selA (C8D89_109174, A0A2U1F824)
  L-seryl-tRNA(Sec) + selenophosphate + H(+) = L-selenocysteinyl-tRNA(Sec) + phosphate [RHEA:22728]
